MapMan bin: Cell division > cytokinesis > phragmoplast disassembly > Katanin ATP-dependent microtubule severing complex > catalytic component KTN1
Species: Spirodela polyrhiza
Database: MapMan bin assignment (MapMan store resource 545)
Identifier: 13.4.4.2.1
Parent bin: Cell division > cytokinesis > phragmoplast disassembly > Katanin ATP-dependent microtubule severing complex

Genes assigned to this bin (1):
- spipo14g0002700
